Pentose phosphate pathway in Corynebacterium hiratae

Class: Carbohydrate degradation. Proteins placed by automatic annotation (unreviewed entries).

Sub-pathway: D-glyceraldehyde 3-phosphate and beta-D-fructose 6-phosphate from D-ribose 5-phosphate and D-xylulose 5-phosphate (non-oxidative stage)
Step 2 of 3: transaldolase (EC 2.2.1.2). Genes: tal (FNY97_03800, A0A553G0L7)
  D-sedoheptulose 7-phosphate + D-glyceraldehyde 3-phosphate = D-erythrose 4-phosphate + beta-D-fructose 6-phosphate [RHEA:17053]

Sub-pathway: D-ribulose 5-phosphate from D-glucose 6-phosphate (oxidative stage)
Step 1 of 3: glucose-6-phosphate dehydrogenase (NADP(+)) (EC 1.1.1.49); glucose-6-phosphate dehydrogenase [NAD(P)(+)] (EC 1.1.1.363). Genes: zwf (FNY97_03795, A0A553G0J7)
  D-glucose 6-phosphate + NADP(+) = 6-phospho-D-glucono-1,5-lactone + NADPH + H(+) [RHEA:15841]
Step 2 of 3: 6-phosphogluconolactonase (EC 3.1.1.31). Genes: pgl (FNY97_03785, A0A553G0J5)
  6-phospho-D-glucono-1,5-lactone + H2O = 6-phospho-D-gluconate + H(+) [RHEA:12556]
Step 3 of 3: phosphogluconate dehydrogenase (NADP(+)-dependent, decarboxylating) (EC 1.1.1.44). Genes: gndA (FNY97_04300, A0A553G0T7)
  6-phospho-D-gluconate + NADP(+) = D-ribulose 5-phosphate + CO2 + NADPH [RHEA:10116]
